Organism: Panthera leo. Proteins placed by automatic annotation (unreviewed entries).

Sub-pathway: L-methionine from L-homocysteine (BhmT route)
Step 1 of 1: betaine--homocysteine S-methyltransferase (EC 2.1.1.5). Genes: ENSPLOG00000000665.1 (A0A8C8WAH3), ENSPLOG00000000718.1 (A0A8C9CVU0)
  L-homocysteine + glycine betaine = N,N-dimethylglycine + L-methionine [RHEA:22336]

Sub-pathway: L-methionine from L-homocysteine (MetH route)
Step 1 of 1: methionine synthase (EC 2.1.1.13). Genes: ENSPLOG00000014090.1 (A0A8C8XHS2)
  (6S)-5-methyl-5,6,7,8-tetrahydrofolate + L-homocysteine = (6S)-5,6,7,8-tetrahydrofolate + L-methionine [RHEA:11172]

Not placed at a step:
Other members. Genes: ENSPLOG00000000718.1 (A0A8C8WB21)

Pathway: L-methionine biosynthesis via de novo pathway (amino-acid biosynthesis) in Panthera leo.
